One subsystem of KBase model GCF_000179575.2, a genome-scale metabolic model of Methanothermococcus okinawensis IH1: 3 reactions and 1 gene.
The model file names no subsystems; reactions are grouped by the subsystem or pathway that their identifiers have in BiGG, VMH, KEGG or MetaCyc, so a group may be only a fragment of its pathway.

- PPi + Propionyladenylate => ATP + Propionate in the cytosol. ATP:propanoate adenylyltransferase (EC 6.2.1.1, 6.2.1.17), encoded by acs.
- ATP + CoA + Propionate <=> ADP + Phosphate + Propionyl-CoA in the cytosol. Propanoate:CoA ligase (ADP-forming) (EC 6.2.1.13), encoded by acs.
- CoA + Propionyladenylate => AMP + H+ + Propionyl-CoA in the cytosol. Propionyladenylate:CoA propionyltransferase (EC 6.2.1.1, 6.2.1.17), encoded by acs.

Subsystem: Propanoate metabolism